A KEGG organism pathway
Organism: Legionella lansingensis (Prokaryotes > Bacteria > other Gammaproteobacteria > Legionella)
Projected from a reference pathway through KEGG orthologs, so not all of it need apply to this organism.

[Interactions and regulation (reference wiring, genes placed by orthology)]
D-Glucose 6-phosphate is linked to uhpC_1 (relation type not given).
cpxA activates cpxR by phosphorylation.
cpxR induces expression of htrA_2.
csrA_1/csrA_2 induces expression of barA_2.
barA_2 activates uvrY by phosphorylation.
L-Noradrenaline/L-Adrenaline activates qseC.
qseC activates qseB by phosphorylation.
qseB induces expression of fliA.
Ubiquinone/Menaquinone/2-Demethylmenaquinone inhibits arcB_1/arcB_2.
rpoN induces expression of pilE1.
L-Noradrenaline/L-Adrenaline is linked to qseC (relation type not given).
zraR induces expression of zraS.
zraS activates qseF by phosphorylation.
rpoN induces expression of zraS.
flgM inhibits fliA.

[Genes]
cpxA (44548918_01084): sensor histidine kinase CpxA [K07640; EC 2.7.13.3]
cpxR (44548918_01085): transcriptional regulatory protein CpxR [K07662]
htrA_2 (44548918_01022): periplasmic serine protease Do; heat shock protein HtrA [K04771; EC 3.4.21.107]
qseC (44548918_00997): two-component system, OmpR family, sensor histidine kinase QseC [K07645; EC 2.7.13.3]
qseB (44548918_00998): DNA-binding response regulator in two-component regulatory system with QseC [K07666]
fliA (44548918_00764): flagellar biosynthesis sigma factor FliA [K02405]
arcB_1 (44548918_01566): sensory box sensor histidine kinase/response regulator [K07648; EC 2.7.13.3]
arcB_2 (44548918_01924): sensory box histidine kinase/response regulator [K07648; EC 2.7.13.3]
ctaA (44548918_02160): cytochrome c oxidase assembly protein [K02259; EC 1.17.99.9]
dnaA (44548918_00001): chromosome replication initiator DnaA [K02313]
ddpX_1 (44548918_00346): D-alanyl-D-alanine dipeptidase [K08641; EC 3.4.13.22]
ddpX_2 (44548918_02386): D-alanyl-D-alanine dipeptidase [K08641; EC 3.4.13.22]
sfcA_1 (44548918_00987): malate oxidoreductase [K00027; EC 1.1.1.38]
sfcA_2 (44548918_01884): malate dehydrogenase [K00027; EC 1.1.1.38]
uhpC_1 (44548918_00412): membrane protein regulates uhpT expression [K07783]
barA_2 (44548918_01943): sensory box histidine kinase/response regulator [K07678; EC 2.7.13.3]
uvrY (44548918_02008): response regulator GacA [K07689]
csrA_1 (44548918_01192): carbon storage regulator CsrA [K03563]
csrA_2 (44548918_01737): global regulator (carbon storage regulator) [K03563]
glnD (44548918_01279): Cytosine/adenosine deaminase [K00990; EC 2.7.7.59]
puuA (44548918_00704): glutamine synthetase [K01915; EC 6.3.1.2]
glnA (44548918_01129): glutamine synthetase [K01915; EC 6.3.1.2]
pcaF (44548918_01188): thiolase [K00626; EC 2.3.1.9]
fadI (44548918_01966): thiolase [K00626; EC 2.3.1.9]
paaJ (44548918_02053): acetyl-CoA C-acetyltransferase [K00626; EC 2.3.1.9]
rpoN (44548918_00464): RNA polymerase sigma-54 factor (sigma-L) [K03092]
pilE1 (44548918_01946): fimbrial protein, type IV pilin, PilE [K02650]
zraR (44548918_01668): sigma54 specific transcriptional regulator, flagellar regulatory protein A [K10941]
zraS (44548918_00787): sensor kinase HydH [K10942; EC 2.7.13.3]
qseF (44548918_00788): sigma 54-dependent response regulator [K10943]
44548918_01886: cNMP binding domain-containing protein [K10914]
glsA1 (44548918_00877): glutaminase [K01425; EC 3.5.1.2]
petA (44548918_02290): ubiquinol-cytochrome c reductase, iron-sulfur subunit [K00411; EC 7.1.1.8]
qcrB (44548918_02289): ubiquinol-cytochrome c reductase cytochrome b subunit [K00412]
petC (44548918_02288): ubiquinol-cytochrome c reductase cytochrome c1 subunit [K00413]
appC (44548918_01027): cytochrome D ubiquinol oxidase subunit I [K00425; EC 7.1.1.7]
cydB (44548918_01028): cytochrome D ubiquinol oxidase subunit II, cyanide insensitive [K00426; EC 7.1.1.7]
tolC_1 (44548918_02033): outer membrane protein TolC [K12340]
tolC_2 (44548918_02723): Outer membrane protein [K12340]
wecB_2 (44548918_01790): UDP-N-acetylglucosamine 2-epimerase [K01791; EC 5.1.3.14]
capL (44548918_01791): protein capL [K02472; EC 1.1.1.336]
celE (44548918_01078): chitinase [K01179; EC 3.2.1.4]
flgM (44548918_01244): negative regulator of flagellin synthesis FlgM [K02398]
wecB_1 (44548918_01754): UDP-N-acetylglucosamine 2-epimerase [K24258; EC 5.1.3.28]

The pathway described above: Two-component system - Legionella lansingensis
KEGG pathway llg02020
Class: Environmental Information Processing > Signal transduction
